Chromatin organisation > histone chaperone activities > histone chaperone (NRP)
Aegilops tauschii, MapMan bin assignment (PLAZA 5.0)

Identifier: 12.2.7
Parent bin: Chromatin organisation > histone chaperone activities

Genes assigned to this bin (2):
- AET6Gv20519800
- AET2Gv20734400
